Cysteine Metabolism in Myxococcus xanthus DK 1622
Subsystem of EMBL GEMs Myxococcus xanthus DK 1622, a genome-scale metabolic model of Myxococcus xanthus DK 1622. It holds 15 reactions and 25 genes.
The model file names no subsystems; reactions are grouped by the subsystem or pathway that their identifiers have in BiGG, VMH, KEGG or MetaCyc, so a group may be only a fragment of its pathway.

- Cys-Gly + H2O -> L-Cysteine + Glycine in the cytosol. Alanyl aminopeptidase (cys-gly) (EC 3.4.13.18), encoded by MXAN_RS24100 [WP_011554941_1] or MXAN_RS24965 [WP_011555110_1] or MXAN_RS33040 [WP_011556747_1] or WP_026114025.1.
- O-Acetyl-L-serine + Reduced thioredoxin + Thiosulfate <-> Acetate + L-Cysteine + H+ + Sulfite + Oxidized thioredoxin in the cytosol. Cysteine synthase  Thiosulfate (EC 2.5.1.47, 2.5.1.49, 4.2.99.8), encoded by cysK [WP_011551682_1].
- L-Cysteine + H2O -> Hydrogen sulfide + Ammonium + Pyruvate in the cytosol. Cysteine Desulfhydrase (EC 4.4.1.8), encoded by MXAN_RS09485 [WP_011552048_1] or MXAN_RS09870 [WP_011552119_1].
- O-Acetyl-L-serine + Hydrogen sulfide -> Acetate + L-Cysteine + H+ in the cytosol. Cysteine synthase (EC 2.5.1.65), encoded by cysK [WP_011551682_1] or WP_011552847.1 or MXAN_RS20250 [WP_011554174_1].
- L-Cysteine -> L-Alanine + Sulfur in the cytosol. Cysteine desulfurase, encoded by WP_026114025.1.
- O-Acetyl-L-serine + Hydrogen sulfide -> Acetate + L-Cysteine in the cytosol. Cysteine synthase (EC 2.5.1.47, 2.5.1.65), encoded by cysK [WP_011551682_1].
- 5 H+ + 3 NADPH + Sulfite -> 3 H2O + Hydrogen sulfide + 3 NADP+ in the cytosol. Sulfite reductase  NADPH2 (EC 1.8.1.2), encoded by cysI [WP_011552409_1] and MXAN_RS11285 [WP_011552410_1].
- ATP + GTP + H2O + Sulfate -> Adenosine 5'-phosphosulfate + GDP + Phosphate + Diphosphate in the cytosol. Sulfate adenyltransferase (EC 2.7.7.4), encoded by tuf [WP_011553119_1] or (MXAN_RS11290 [WP_011552411_1] and cysD [WP_011552412_1]) or (cysD [WP_011552412_1] and lepA [WP_011553538_1]).
- Adenosine 5'-phosphosulfate + ATP -> ADP + H+ + 3'-Phosphoadenylyl sulfate in the cytosol. Adenylyl-sulfate kinase (EC 2.7.1.25), encoded by cysC [WP_011553518_1] or MXAN_RS04925 [WP_020478169_1].
- 3'-Phosphoadenylyl sulfate + Reduced thioredoxin -> 2 H+ + Adenosine 3',5'-bisphosphate + Sulfite + Oxidized thioredoxin in the cytosol. Phosphoadenylyl-sulfate reductase (thioredoxin) (EC 1.8.4.8), encoded by trxA [WP_011552332_1] or trxA [WP_011556399_1].
- H2O + Adenosine 3',5'-bisphosphate -> AMP + Phosphate in the cytosol. 3',5'-bisphosphate nucleotidase (EC 3.1.3.7), encoded by MXAN_RS11450 [WP_011552444_1] or surE [WP_011554449_1].
- Glutaredoxin (reduced) + 3'-Phosphoadenylyl sulfate -> Glutaredoxin (oxidized) + 2 H+ + Adenosine 3',5'-bisphosphate + Sulfite in the cytosol. Phosphoadenylyl-sulfate reductase (glutaredoxin) (EC 1.8.4.8), encoded by grxD [WP_011552108_1].
- Acetyl-CoA + L-Serine <-> O-Acetyl-L-serine + CoA in the cytosol. Serine O-acetyltransferase (EC 2.3.1.30), encoded by epsC [WP_011551683_1] or epsC [WP_020478618_1] or MXAN_RS15795 [WP_043613256_1].
- O-Acetyl-L-serine + Thiosulfate -> Acetate + S-Sulfo-L-cysteine in the cytosol. O-acetyl-L-serine sulfhydrylase (EC 2.5.1.47), encoded by MXAN_RS04665 [WP_011551091_1] or cysK [WP_011551682_1] or sctN [WP_011552517_1].
- 2 Reduced glutathione + S-Sulfo-L-cysteine -> L-Cysteine + Oxidized glutathione + H+ + Sulfite in the cytosol. S-sulfo-L-cysteine sulfite lyase, no gene assigned.